Type IV secretion system in Propioniciclava coleopterorum HDW11

Genome GCF_011393335.1 (Actinomycetota); 2 of 18 orthologous groups present.

- VirB4, Type IV secretion system ATPase VirB4 (COG3451): G7070_RS00010 (WP_166230698.1, 494 aa), G7070_RS01595 (WP_026926263.1, 494 aa), G7070_RS08050 (WP_166233311.1, 501 aa)
- VirD4, Type IV secretion/DNA transfer system ATPase VirD4/TraG/TraD (COG3505): G7070_RS01585 (WP_026926261.1, 592 aa), G7070_RS08085 (WP_166233318.1, 482 aa), G7070_RS17405 (WP_166234822.1, 591 aa)
Not found in this genome: VirB1 (COG6031), VirB2 (COG3838), VirB3 (COG3702), VirB5 (COG6032), VirB6 (COG3704), VirB7 (COG6033), VirB8 (COG3736), VirB9 (COG3504), VirB10 (COG2948), VirB11 (COG0630), VirD2 (COG3843), VirJ (COG3946), TraF (COG4959), TrbD (COG5268), TrbF (COG3701), TrbL (COG3846)
